7,8-dihydroneopterin triphosphate biosynthesis in Aliivibrio wodanis

Class: Cofactor biosynthesis. Proteins placed by automatic annotation (unreviewed entries).

Sub-pathway: 7,8-dihydroneopterin triphosphate from GTP
Step 1 of 1: GTP cyclohydrolase I (EC 3.5.4.16). Genes: folE (AWOD_I_1712, A0A090KJR0)
  GTP + H2O = 7,8-dihydroneopterin 3'-triphosphate + formate + H(+) [RHEA:17473]
